Purine catabolism in Aliivibrio finisterrensis
Subsystem of Aliivibrio_finisterrensis_MAG_01_testmultiplegenomes (TheMEMOLab/SalmonMicrobialGenomeAtlas_SMGA), a genome-scale metabolic model of Aliivibrio finisterrensis. It holds 11 reactions and 8 genes.

- Adenosine + H2O + H+ -> Inosine + Ammonium in the cytosol. Adenosine Deaminase (EC 3.5.4.4), encoded by Aliivibrio_finisterrensis_MAG_01__testmultiplegenomes.RAST.CDS.1385.
- Inosine + phosphate <-> Hypoxanthine + alpha-D-Ribose 1-phosphate in the cytosol. Purine-Nucleoside Phosphorylase (Inosine) (EC 2.4.2.1, 2.4.2.15), encoded by Aliivibrio_finisterrensis_MAG_01__testmultiplegenomes.RAST.CDS.925.
- Deoxyinosine + phosphate <-> 2-Deoxy-D-ribose 1-phosphate + Hypoxanthine in the cytosol. Purine-Nucleoside Phosphorylase (Deoxyinosine) (EC 2.4.2.1, 2.4.2.4), encoded by Aliivibrio_finisterrensis_MAG_01__testmultiplegenomes.RAST.CDS.925.
- 2-deoxyadenosine + phosphate <-> 2-Deoxy-D-ribose 1-phosphate + Adenine in the cytosol. Purine-Nucleoside Phosphorylase (Deoxyadenosine) (EC 2.4.2.1), encoded by Aliivibrio_finisterrensis_MAG_01__testmultiplegenomes.RAST.CDS.925.
- Deoxyguanosine + phosphate <-> 2-Deoxy-D-ribose 1-phosphate + Guanine in the cytosol. Purine-Nucleoside Phosphorylase (Deoxyguanosine) (EC 2.4.2.1, 2.4.2.4), encoded by Aliivibrio_finisterrensis_MAG_01__testmultiplegenomes.RAST.CDS.925.
- Guanosine + phosphate <-> Guanine + alpha-D-Ribose 1-phosphate in the cytosol. Purine-Nucleoside Phosphorylase (Guanosine) (EC 2.4.2.1, 2.4.2.15), encoded by Aliivibrio_finisterrensis_MAG_01__testmultiplegenomes.RAST.CDS.925.
- 5-Hydroxy-2-oxo-4-ureido-2,5-dihydro-1H-imidazole-5-carboxylate + H+ -> (R)-Allantoin + CO2 in the cytosol. R06605 (unclear reaction, KEGG), no gene assigned.
- P1,P5-Bis(5-adenosyl) pentaphosphate + H2O -> ADP + ATP + 2 H+ in the cytosol. Ap5A hydrolase (EC 3.6.1.61), encoded by Aliivibrio_finisterrensis_MAG_01__testmultiplegenomes.RAST.CDS.1326.
- H2O + IMP -> Inosine + phosphate in the cytosol. 5-Nucleotidase (IMP) (EC 3.1.3.5, 3.1.3.99), encoded by Aliivibrio_finisterrensis_MAG_01__testmultiplegenomes.RAST.CDS.183 or Aliivibrio_finisterrensis_MAG_01__testmultiplegenomes.RAST.CDS.1033 or (Aliivibrio_finisterrensis_MAG_01__testmultiplegenomes.RAST.CDS.183 or Aliivibrio_finisterrensis_MAG_01__testmultiplegenomes.RAST.CDS.521 or Aliivibrio_finisterrensis_MAG_01__testmultiplegenomes.RAST.CDS.142).
- 5-Hydroxyisourate + H2O <-> Allantoin + CO2 in the cytosol. RE3352C, no gene assigned.
- GTP + H2O -> GMP + H+ + Diphosphate in the cytosol. Guanosine 5-Triphosphate Pyrophosphohydrolase, encoded by Aliivibrio_finisterrensis_MAG_01__testmultiplegenomes.RAST.CDS.190.